Pathway: Flagellar assembly - Paracoccus mutanolyticus
KEGG pathway pmut02040
Organism: Paracoccus mutanolyticus (Prokaryotes > Bacteria > Alphaproteobacteria > Paracoccus)
Genes are placed on KEGG's reference pathway by orthology. The organism may not use every step.
Only part of this genome's gene assignments is listed here.
Class: Cellular Processes > Cell motility

[Genes]
  flgA (DPM13_05580): flagellar basal body P-ring formation protein FlgA [K02386]
  flgF (DPM13_05570): flagellar basal-body rod protein FlgF [K02391]
  flgG (DPM13_05575): flagellar basal-body rod protein FlgG [K02392]
  flgI (DPM13_08480): flagellar P-ring protein FlgI [K02394]
  DPM13_07110: flagellar biosynthesis protein FlhB [K02401]
  fliF (DPM13_07150): flagellar M-ring protein FliF [K02409]
  fliI (DPM13_05545): flagellum-specific ATP synthase FliI [K02412; EC 7.4.2.8]
  fliP (DPM13_07165): flagellar biosynthetic protein FliP [K02419]
  DPM13_05565: flagellar biosynthetic protein FliQ [K02420]
  DPM13_07115: type III secretion protein [K02421]
  motA (DPM13_07130): flagellar motor stator protein MotA [K02556]
  DPM13_08505: chemotaxis protein MotB [K02557]
